# Protein export - Pseudomonas psychrophila
KEGG pathway ppsh03060
Organism: Pseudomonas psychrophila (Prokaryotes > Bacteria > other Gammaproteobacteria > Pseudomonas)
Derived from the reference map by orthology, which does not show that the pathway is active here.
Class: Genetic Information Processing > Folding, sorting and degradation

The protein export is the active transport of proteins from the cytoplasm to the exterior of the cell, or to the periplasmic compartment in Gram-negative bacteria. The sec dependent pathway is the general protein export system that transports newly synthesized proteins into or across the cell membrane. The translocation channel is formed from a conserved trimeric membrane protein complex, called the Sec61/SecY complex. The twin-arginine translocation (Tat) pathway is another protein transport system that transports folded proteins in bacteria, archaea, and chloroplasts. Many Tat systems comprise three functionally different membrane proteins, TatA, TatB, and TatC, but TatA and TatE seem to have overlapping functions, with TatA having by far the more important role.

Genes:
- secY (G5J76_05575): preprotein translocase subunit SecY [K03076]
- secE (G5J76_05410): preprotein translocase subunit SecE [K03073]
- secG (G5J76_23445): preprotein translocase subunit SecG [K03075]
- secD (G5J76_07360): protein translocase subunit SecD [K03072]
- secF (G5J76_07365): protein translocase subunit SecF [K03074]
- yajC (G5J76_07355): preprotein translocase subunit YajC [K03210]
- yidC (G5J76_02950): membrane protein insertase YidC [K03217]
- secA (G5J76_20395): preprotein translocase subunit SecA [K03070; EC 7.4.2.8]
- secB (G5J76_01700): protein-export chaperone SecB [K03071]
- ffh (G5J76_21975): signal recognition particle protein [K03106; EC 3.6.5.4]
- ffs (G5J76_11735): signal recognition particle sRNA small type [K01983]
- ftsY (G5J76_04320): signal recognition particle-docking protein FtsY [K03110]
- G5J76_01440: twin-arginine translocase TatA/TatE family subunit [K03116]
- tatB (G5J76_01445): Sec-independent protein translocase subunit TatB [K03117]
- tatC (G5J76_01450): twin-arginine translocase subunit TatC [K03118]
- lepB (G5J76_22065): signal peptidase I [K03100; EC 3.4.21.89]
- lspA (G5J76_06430): lipoprotein signal peptidase [K03101; EC 3.4.23.36]
